A KEGG organism pathway
Organism: Chloracidobacterium thermophilum (Prokaryotes > Bacteria > Acidobacteriota > Chloracidobacterium)
The steps and any description are KEGG's general ones. This genome's genes are matched to them by orthology.

## Interactions and regulation (reference wiring, genes placed by orthology)
- Key: -> activation, -| inhibition, => induced expression, =| repressed expression, --- binding, -+- dissociation, ..> indirect effect, -/- lost interaction, ... state change.
- Orthophosphate is linked to Cabther_A0068 [phoR] (relation type not given)
- Cabther_A0068 [phoR] -> Cabther_A0067 [phoB1] (phosphorylation)
- Cabther_A0067 [phoB1] => Cabther_A0776 [phoD]
- Cabther_B0403 [cpxA] -> Cabther_B0404 [cpxR] (phosphorylation)
- Cabther_B0404 [cpxR] => Cabther_A1258 [degP] group (Cabther_A1258 [degP], Cabther_A0972 [degP], Cabther_A1958 [degP], Cabther_B0259 [degP], Cabther_A0358 [degP], Cabther_A1926 [degP], Cabther_A1434 [degP])
- Nitrogen is linked to Cabther_A1731 [ntrY] (relation type not given)
- Cabther_A1731 [ntrY] -> Cabther_A1154 [ntrX] (phosphorylation)
- Cabther_A1438 [atoC] => Cabther_B0569 [ACAT]/Cabther_A1856 [ACAT]
- Cabther_A1344 [pilS] -> the complex of Cabther_A0038 [pilR] + Cabther_A1387 [rpoN] (phosphorylation)
- the complex of Cabther_A0038 [pilR] + Cabther_A1387 [rpoN] => Cabther_A1191 [pilA]
- Cabther_A0509 [cheR] -> Cabther_A1747 [mcp] (methylation)
- Cabther_A0557 [divK] -| Cabther_A0247 [cckA] (indirect effect)

## Genes
- Cabther_A0068: PAS domain S-box [K07636; EC 2.7.13.3]
- Cabther_A0067: Response regulators consisting of a CheY-like receiver domain and a winged-helix DNA-binding domain protein [K07658]
- Cabther_A0776: Phosphodiesterase/alkaline phosphatase D [K01113; EC 3.1.3.1]
- Cabther_A0602: phosphate ABC transporter substrate-binding protein, PhoT family [K02040]
- Cabther_B0403: Signal transduction histidine kinase [K07640; EC 2.7.13.3]
- Cabther_B0404: two component transcriptional regulator, winged helix family [K07662]
- Cabther_A1258: periplasmic serine protease, Do/DeqQ family [K04771; EC 3.4.21.107]
- Cabther_A0972: Trypsin-like serine protease, typically periplasmic, contain C-terminal PDZ domain protein [K04771; EC 3.4.21.107]
- Cabther_A1958: Trypsin-like serine protease, typically periplasmic, contain C-terminal PDZ domain protein [K04771; EC 3.4.21.107]
- Cabther_B0259: periplasmic serine protease, Do/DeqQ family [K04771; EC 3.4.21.107]
- Cabther_A0358: hypothetical protein [K04771; EC 3.4.21.107]
- Cabther_A1926: Trypsin-like serine protease, typically periplasmic, contain C-terminal PDZ domain protein [K04771; EC 3.4.21.107]
- Cabther_A1434: Trypsin-like serine protease, typically periplasmic, contain C-terminal PDZ domain protein [K04771; EC 3.4.21.107]
- Cabther_B0796: RNA polymerase sigma factor, sigma-70 family [K02405]
- Cabther_B0645: Uncharacterized protein required for cytochrome oxidase assembly [K02259; EC 1.17.99.9]
- Cabther_A0001: chromosomal replication initiator protein DnaA [K02313]
- Cabther_B0704: D-alanyl-D-alanine dipeptidase [K08641; EC 3.4.13.22]
- Cabther_A1883: ABC-type Na+ transport system, ATPase component [K09697; EC 7.2.2.4]
- Cabther_A1884: ABC-type Na+ efflux pump, permease component [K09696]
- Cabther_A0160: nitrogen regulatory protein P-II [K04751]
- Cabther_A2003: L-glutamine synthetase [K01915; EC 6.3.1.2]
- Cabther_A1731: PAS domain S-box [K13598; EC 2.7.13.3]
- Cabther_A1154: two component, sigma54 specific, transcriptional regulator, Fis family [K13599]
- Cabther_A1438: Response regulator containing CheY-like receiver, AAA-type ATPase, and DNA-binding domains [K07714]
- Cabther_B0569: acetyl-CoA acetyltransferase [K00626; EC 2.3.1.9]
- Cabther_A1856: acetyl-CoA acetyltransferase [K00626; EC 2.3.1.9]
- Cabther_A1344: PAS domain S-box [K02668; EC 2.7.13.3]
- Cabther_A0038: two component, sigma54 specific, transcriptional regulator, Fis family [K02667]
- Cabther_A1387: RNA polymerase sigma-54 factor [K03092]
- Cabther_A1191: prepilin-type N-terminal cleavage/methylation domain protein [K02650]
- Cabther_A0509: Methylase of chemotaxis methyl-accepting protein [K00575; EC 2.1.1.80]
- Cabther_A1747: Signal transduction histidine kinase, nitrate/nitrite-specific [K03406]
- Cabther_B0574: Response regulators consisting of a CheY-like receiver domain and a winged-helix DNA-binding domain protein [K02657]
- Cabther_A0557: Response regulators consisting of a CheY-like receiver domain and a winged-helix DNA-binding domain protein [K11443]
- Cabther_A0247: Signal transduction histidine kinase [K13587; EC 2.7.13.3]
- Cabther_A0396: cAMP-binding proteins - catabolite gene activator and regulatory subunit of cAMP-dependent protein kinase [K10914]
- Cabther_A0871: cAMP-binding proteins - catabolite gene activator and regulatory subunit of cAMP-dependent protein kinase [K10914]
- Cabther_A2004: Glutaminase [K01425; EC 3.5.1.2]
- Cabther_A0771: Cytochrome b subunit of the bc complex [K00412]
- Cabther_A2183: hypothetical protein [K00406]
- Cabther_A2184: Cytochrome c, mono- and diheme variants [K00406]
- Cabther_B0366: Outer membrane protein [K12340]
- Cabther_A1305: Outer membrane protein [K12340]
- Cabther_B0807: Periplasmic protein involved in polysaccharide export [K01991]
- Cabther_B0396: protein tyrosine phosphatase [K25307; EC 3.1.3.48]
- Cabther_A2121: UDP-N-acetylglucosamine 2-epimerase [K01791; EC 5.1.3.14]
- Cabther_B0728: HPt domain protein [K20976]

This pathway is Two-component system - Chloracidobacterium thermophilum.
KEGG pathway ctm02020
Class: Environmental Information Processing > Signal transduction
